A KEGG organism pathway
Organism: Bacillus selenitireducens (Prokaryotes > Bacteria > Bacilli > Salisediminibacterium)
Genes are placed on KEGG's reference pathway by orthology. The organism may not use every step.

Reactions:
* Succinate + Quinone => Fumarate + Hydroquinone. Quinone + Succinate <=> Hydroquinone + Fumarate (R02164, EC 1.3.5.1). Catalysed by succinate dehydrogenase flavoprotein subunit: Bsel_0614, Bsel_1403; succinate dehydrogenase iron-sulfur subunit: Bsel_0615, Bsel_1404; succinate dehydrogenase cytochrome b subunit: Bsel_0613, Bsel_1402.
* Ubiquinone + NADH + H+ => Ubiquinol + NAD+. Ubiquinone + NADH + H+ + 4 H+ <=> Ubiquinol + NAD+ + 4 H+ (R11945, EC 7.1.1.2). Catalysed by NADH-quinone oxidoreductase subunit A: Bsel_3150; NADH-quinone oxidoreductase subunit B: Bsel_3149; NADH-quinone oxidoreductase subunit C: Bsel_3148; NADH-quinone oxidoreductase subunit D: Bsel_3147; NADH-quinone oxidoreductase subunit H: Bsel_3146; NADH-quinone oxidoreductase subunit I: Bsel_3145; NADH-quinone oxidoreductase subunit J: Bsel_3144; NADH-quinone oxidoreductase subunit K: Bsel_3143; NADH-quinone oxidoreductase subunit L: Bsel_3142; NADH-quinone oxidoreductase subunit M: Bsel_3141; NADH-quinone oxidoreductase subunit N: Bsel_3140.

Other genes on the map:
* Bsel_2115: Rieske (2Fe-2S) iron-sulfur domain protein [K03886; EC 7.1.1.8]
* Bsel_2114: Cytochrome b/b6 domain protein [K03887; EC 7.1.1.8]
* Bsel_2113: Cytochrome b subunit of the bc complex-like protein [K03888; EC 7.1.1.8]
* Bsel_1623: protoheme IX farnesyltransferase [K02257; EC 2.5.1.141]
* Bsel_1627: cytochrome C oxidase subunit IV [K02277; EC 7.1.1.9]
* Bsel_1625: cytochrome c oxidase, subunit I [K02274; EC 7.1.1.9]
* Bsel_1624: cytochrome c oxidase, subunit II [K02275; EC 7.1.1.9]
* Bsel_1622: cytochrome oxidase assembly [K02259; EC 1.17.99.9]
* Bsel_0543: cytochrome bd ubiquinol oxidase subunit I [K00425; EC 7.1.1.7]
* Bsel_2506: cytochrome bd ubiquinol oxidase subunit I [K00425; EC 7.1.1.7]
* Bsel_0544: cytochrome d ubiquinol oxidase, subunit II [K00426; EC 7.1.1.7]
* Bsel_2507: Cytochrome bd-type quinol oxidase subunit 2-like protein [K00426; EC 7.1.1.7]
* Bsel_3154: ATP synthase F1, alpha subunit [K02111; EC 7.1.2.2, 7.2.2.1]
* Bsel_3152: ATP synthase F1, beta subunit [K02112; EC 7.1.2.2, 7.2.2.1]
* Bsel_3153: ATP synthase F1, gamma subunit [K02115]
* Bsel_3155: ATP synthase F1, delta subunit [K02113]
* Bsel_3151: ATP synthase F1, epsilon subunit [K02114]
* Bsel_3158: ATP synthase F0, A subunit [K02108]
* Bsel_3156: ATP synthase F0, B subunit [K02109]
* Bsel_3157: ATP synthase F0, C subunit [K02110]
* Bsel_0487: Inorganic diphosphatase [K15986; EC 3.6.1.1]
* Bsel_1093: HAD-superfamily hydrolase, subfamily IA, variant 1 [K06019; EC 3.6.1.1]
* Bsel_2333: Polyphosphate kinase [K00937; EC 2.7.4.1]

The pathway described above: Oxidative phosphorylation - Bacillus selenitireducens
KEGG pathway bse00190
Class: Metabolism > Energy metabolism

Modules complete in this genome:
* Cytochrome bc1 complex respiratory unit (M00151)
* F-type ATPase, prokaryotes and chloroplasts (M00157)
